Organism: Ramlibacter tataouinensis TTB310. Proteins placed by automatic annotation (unreviewed entries).

Sub-pathway: S-adenosyl-L-methionine from L-methionine
Step 1 of 1: methionine adenosyltransferase (EC 2.5.1.6). Genes: metK (Rta_07840, F5XY72)
  L-methionine + ATP + H2O = S-adenosyl-L-methionine + phosphate + diphosphate [RHEA:21080]

Pathway: S-adenosyl-L-methionine biosynthesis (amino-acid biosynthesis) in Ramlibacter tataouinensis TTB310.
